A KEGG organism pathway
Organism: Geitlerinema sp. PCC 7407 (Prokaryotes > Bacteria > Cyanobacteriota > Geitlerinema)
Derived from the reference map by orthology, which does not show that the pathway is active here.
Only part of this genome's gene assignments is listed here.

Reactions:
- Succinate + Quinone => Fumarate + Hydroquinone. Quinone + Succinate <=> Hydroquinone + Fumarate (R02164, EC 1.3.5.1). Catalysed by succinate dehydrogenase flavoprotein subunit: GEI7407_3373; succinate dehydrogenase iron-sulfur subunit: GEI7407_1473; succinate dehydrogenase cytochrome b subunit: GEI7407_2962.
- Ubiquinone + NADH + H+ => Ubiquinol + NAD+. Ubiquinone + NADH + H+ + 4 H+ <=> Ubiquinol + NAD+ + 4 H+ (R11945, EC 7.1.1.2). Catalysed by NAD(P)H-quinone oxidoreductase subunit 5: GEI7407_0409; NAD(P)H-quinone oxidoreductase subunit H: GEI7407_2474; NAD(P)H-quinone oxidoreductase subunit I: GEI7407_0051.

Other genes on the map:
- GEI7407_2356: ATP synthase F0 subcomplex B' subunit [K02109]
- GEI7407_0255: protoheme IX farnesyltransferase [K02257; EC 2.5.1.141]
- GEI7407_0254: cytochrome oxidase assembly [K02259; EC 1.17.99.9]

Name of this pathway: Oxidative phosphorylation - Geitlerinema sp. PCC 7407
KEGG pathway gei00190
Class: Metabolism > Energy metabolism

Modules complete in this genome:
- NAD(P)H:quinone oxidoreductase, chloroplasts and cyanobacteria (M00145)
- F-type ATPase, prokaryotes and chloroplasts (M00157)
